Organism: Mycena chlorophos. Proteins placed by automatic annotation (unreviewed entries).

Other members. Genes: HMN09_01371500 (A0A8H6RYD9)

Pathway: protoheme biosynthesis (porphyrin-containing compound metabolism) in Mycena chlorophos.
